Solute transport > carrier-mediated transport > CPA superfamily > CPA-1 family
Brassica napus, MapMan bin assignment (PLAZA 5.0)

Identifier: 24.2.8.1
Parent bin: Solute transport > carrier-mediated transport > CPA superfamily
Child terms with annotated genes: Solute transport > carrier-mediated transport > CPA superfamily > CPA-1 family > proton:cation antiporter (NHX) (15); Solute transport > carrier-mediated transport > CPA superfamily > CPA-1 family > proton:lithium/sodium cation antiporter (SOS1) (4)

Solute transport > carrier-mediated transport > CPA superfamily > CPA-1 family > proton:cation antiporter (NHX) (15):
- C02p57900
- C06p53470
- A02p38520
- C05p60880
- C05p62220
- A10p12630
- C09p46110
- C06p29770
- C07p40530
- C09p05570
- A07p27040
- A07p44630
- A05p41670
- A05p42540
- A09p05150

Solute transport > carrier-mediated transport > CPA superfamily > CPA-1 family > proton:lithium/sodium cation antiporter (SOS1) (4):
A06p10710 A09p23700 C05p12620 C09p30540
